Entner-Doudoroff pathway in Thermospira aquatica F1F22

Genome GCF_023525255.1 (Spirochaetota); 1 of 1 orthologous groups present.

- Eda, 2-keto-3-deoxy-6-phosphogluconate aldolase (COG0800; EC 4.1.2.14): KDW03_RS11450 (WP_271435210.1, 214 aa)
  2-dehydro-3-deoxy-6-phospho-D-gluconate = D-glyceraldehyde 3-phosphate + pyruvate
